Asparagine biosynthesis in Vescimonas fastidiosa MM35

Genome GCF_018326305.1 (Clostridia); 2 of 2 orthologous groups present.

- AsnA, Asparagine synthetase A (COG2502; EC 6.3.1.1): KI236_RS03400 (WP_212819335.1, 336 aa)
- AsnB, Asparagine synthetase B (glutamine-hydrolyzing) (COG0367; EC 6.3.5.4): KI236_RS05810 (WP_212820115.1, 527 aa)
